Pathway: Porphyrin metabolism - Duganella zoogloeoides
KEGG pathway dzo00860
Organism: Duganella zoogloeoides (Prokaryotes > Bacteria > Betaproteobacteria > Duganella)
The steps and any description are KEGG's general ones. This genome's genes are matched to them by orthology.
Class: Metabolism > Metabolism of cofactors and vitamins

Cobalamin biosynthesis, cobyrinate a,c-diamide => cobalamin (module M00122, complete in this genome)
1) Cob(II)yrinate a,c diamide => Adenosyl cobyrinate a,c diamide. 2 ATP + 2 Cob(II)yrinate a,c diamide + [Reduced NADPH---hemoprotein reductase] <=> 2 Triphosphate + 2 Adenosyl cobyrinate a,c diamide + [Oxidized NADPH---hemoprotein reductase] (R12184, EC 2.5.1.17). Catalysed by cob(I)alamin adenosyltransferase: SR858_02670; cob(I)alamin adenosyltransferase: cobO (SR858_01810).
2) Adenosyl cobyrinate a,c diamide => Adenosyl cobyrinate hexaamide. Adenosyl cobyrinate a,c diamide + 4 L-Glutamine + 4 ATP + 4 H2O <=> Adenosyl cobyrinate hexaamide + 4 L-Glutamate + 4 Orthophosphate + 4 ADP (R05225, EC 6.3.5.10). Catalysed by adenosylcobyric acid synthase: SR858_01780.
3) Adenosyl cobyrinate hexaamide => Adenosyl cobinamide. ATP + Adenosyl cobyrinate hexaamide + (R)-1-Aminopropan-2-ol <=> ADP + Orthophosphate + Adenosyl cobinamide (R07302, EC 6.3.1.10). Catalysed by cobalamin biosynthesis protein CobC: cobD (SR858_01790); adenosylcobinamide-phosphate synthase: cbiB (SR858_01795), SR858_20370.
4) Adenosyl cobinamide => Adenosyl cobinamide phosphate. Adenosyl cobinamide + ATP <=> Adenosyl cobinamide phosphate + ADP (R05221, EC 2.7.1.156). Catalysed by adenosylcobinamide kinase / adenosylcobinamide-phosphate guanylyltransferase: cobU (SR858_01800). Alternatively: Adenosyl cobinamide + GTP <=> Adenosyl cobinamide phosphate + GDP (R06558, EC 2.7.1.156). Catalysed by adenosylcobinamide kinase / adenosylcobinamide-phosphate guanylyltransferase: cobU.
* Alternative to steps 3-4: Adenosyl cobyrinate hexaamide => Adenosyl cobinamide phosphate. Adenosyl cobyrinate hexaamide + D-1-Aminopropan-2-ol O-phosphate + ATP <=> Adenosyl cobinamide phosphate + ADP + Orthophosphate (R06529, EC 6.3.1.10). Catalysed by cobalamin biosynthesis protein CobC: cobD; adenosylcobinamide-phosphate synthase: cbiB, SR858_20370.
5) Adenosyl cobinamide phosphate => Adenosine-GDP-cobinamide. Adenosyl cobinamide phosphate + GTP <=> Adenosine-GDP-cobinamide + Diphosphate (R05222, EC 2.7.7.62). Catalysed by adenosylcobinamide kinase / adenosylcobinamide-phosphate guanylyltransferase: cobU.
6) New starting compound: Dimethylbenzimidazole => N1-(5-Phospho-alpha-D-ribosyl)-5,6-dimethylbenzimidazole. Nicotinate D-ribonucleotide + Dimethylbenzimidazole <=> Nicotinate + N1-(5-Phospho-alpha-D-ribosyl)-5,6-dimethylbenzimidazole + H+ (R04148, EC 2.4.2.21). Catalysed by nicotinate-nucleotide--dimethylbenzimidazole phosphoribosyltransferase: cobT (SR858_01840).
7) N1-(5-Phospho-alpha-D-ribosyl)-5,6-dimethylbenzimidazole => alpha-Ribazole. N1-(5-Phospho-alpha-D-ribosyl)-5,6-dimethylbenzimidazole + H2O <=> alpha-Ribazole + Orthophosphate (R04594, EC 3.1.3.73). Catalysed by alpha-ribazole phosphatase: SR858_01830.
8) Adenosine-GDP-cobinamide + alpha-Ribazole => Cobamide coenzyme. Cobamide coenzyme + GMP <=> Adenosine-GDP-cobinamide + alpha-Ribazole (R05223, EC 2.7.8.26). Catalysed by adenosylcobinamide-GDP ribazoletransferase: SR858_01835.

Heme biosynthesis, plants and bacteria, glutamate => heme (module M00121, partly present)
1) L-Glutamate => L-Glutamyl-tRNA(Glu). tRNA(Glu) + L-Glutamate + ATP <=> L-Glutamyl-tRNA(Glu) + Diphosphate + AMP (R05578, EC 6.1.1.17). Catalysed by glutamyl-tRNA synthetase: gltX (SR858_17120).
2) L-Glutamyl-tRNA(Glu) => (S)-4-Amino-5-oxopentanoate. L-Glutamyl-tRNA(Glu) + NADPH + H+ <=> (S)-4-Amino-5-oxopentanoate + tRNA(Glu) + NADP+ (R04109, EC 1.2.1.70). Catalysed by glutamyl-tRNA reductase: hemA (SR858_25765).
3) (S)-4-Amino-5-oxopentanoate => 5-Aminolevulinate. 5-Aminolevulinate <=> (S)-4-Amino-5-oxopentanoate (R02272, EC 5.4.3.8). Catalysed by glutamate-1-semialdehyde 2,1-aminomutase: SR858_01145, hemL (SR858_22335).
4) 5-Aminolevulinate => Porphobilinogen. 2 5-Aminolevulinate <=> Porphobilinogen + 2 H2O (R00036, EC 4.2.1.24). Catalysed by porphobilinogen synthase: hemB (SR858_24130).
5) Porphobilinogen => Hydroxymethylbilane. Reaction R00084. No gene is listed for this step.
6) Hydroxymethylbilane => Uroporphyrinogen III. Hydroxymethylbilane <=> Uroporphyrinogen III + H2O (R03165, EC 4.2.1.75). Catalysed by uroporphyrinogen-III synthase: SR858_06935; uroporphyrinogen III methyltransferase / synthase: SR858_06940.
7) Uroporphyrinogen III => Coproporphyrinogen III. Uroporphyrinogen III <=> Coproporphyrinogen III + 4 CO2 (R03197, EC 4.1.1.37). Catalysed by uroporphyrinogen decarboxylase: hemE (SR858_26995).
8) Coproporphyrinogen III => Protoporphyrinogen IX. Coproporphyrinogen III + Oxygen <=> Protoporphyrinogen IX + 2 CO2 + 2 H2O (R03220, EC 1.3.3.3). Catalysed by coproporphyrinogen III oxidase: hemF (SR858_03650). Alternatively: Coproporphyrinogen III + 2 S-Adenosyl-L-methionine <=> Protoporphyrinogen IX + 2 CO2 + 2 L-Methionine + 2 5'-Deoxyadenosine (R06895, EC 1.3.98.3). Catalysed by oxygen-independent coproporphyrinogen III oxidase: SR858_09925, hemN (SR858_26550).
9) Protoporphyrinogen IX => Protoporphyrin. Protoporphyrinogen IX + 3 Acceptor <=> Protoporphyrin + 3 Reduced acceptor (R12605, EC 1.3.99.-). Catalysed by protoporphyrinogen IX oxidase: SR858_00690.
10) Protoporphyrin => Heme. Protoporphyrin + Fe2+ <=> Heme + 2 H+ (R00310, EC 4.98.1.1). Catalysed by protoporphyrin/coproporphyrin ferrochelatase: hemH (SR858_00995).

Cobalamin biosynthesis, anaerobic, uroporphyrinogen III => sirohydrochlorin => cobyrinate a,c-diamide (module M00924, partly present)
1) Uroporphyrinogen III => Precorrin 2. 2 S-Adenosyl-L-methionine + Uroporphyrinogen III <=> 2 S-Adenosyl-L-homocysteine + Precorrin 2 (R03194, EC 2.1.1.107). Catalysed by uroporphyrin-III C-methyltransferase: cobA (SR858_01065), cobA (SR858_19365); uroporphyrinogen III methyltransferase / synthase: SR858_06940.
2) Precorrin 2 => Sirohydrochlorin. Reaction R03947. No gene is listed for this step.
3) Sirohydrochlorin => Cobalt-sirohydrochlorin. Sirohydrochlorin + Cobalt ion <=> Cobalt-sirohydrochlorin + 2 H+ (R05807, EC 4.99.1.3). Catalysed by sirohydrochlorin cobaltochelatase: SR858_19380.
4) Cobalt-sirohydrochlorin => Cobalt-factor III. Cobalt-sirohydrochlorin + S-Adenosyl-L-methionine <=> Cobalt-factor III + S-Adenosyl-L-homocysteine (R05808, EC 2.1.1.151). Catalysed by precorrin-2/cobalt-factor-2 C20-methyltransferase: cobI (SR858_13215).
5) Cobalt-factor III => Cobalt-precorrin 4. Reaction R11580. No gene is listed for this step.
6) Cobalt-precorrin 4 => Cobalt-precorrin 5A. Cobalt-precorrin 4 + S-Adenosyl-L-methionine <=> Cobalt-precorrin 5A + S-Adenosyl-L-homocysteine (R05810, EC 2.1.1.271). Catalysed by precorrin-4/cobalt-precorrin-4 C11-methyltransferase: cobM (SR858_13210).
7) Cobalt-precorrin 5A => Cobalt-precorrin 5B. Cobalt-precorrin 5A + H2O <=> Cobalt-precorrin 5B + Acetaldehyde (R07772, EC 3.7.1.12). Catalysed by cobalt-precorrin 5A hydrolase: SR858_13205.
8) Cobalt-precorrin 5B => Cobalt-precorrin 6. Cobalt-precorrin 5B + S-Adenosyl-L-methionine <=> Cobalt-precorrin 6 + S-Adenosyl-L-homocysteine (R07773, EC 2.1.1.195). Catalysed by cobalt-precorrin-5B (C1)-methyltransferase: cbiD (SR858_13220).
9) Cobalt-precorrin 6 => Cobalt-dihydro-precorrin 6. Reaction R05812. No gene is listed for this step.
10) Cobalt-dihydro-precorrin 6 => Cobalt-precorrin 7. Reaction R07774. No gene is listed for this step.
11) Cobalt-precorrin 7 => Cobalt-precorrin 8. Cobalt-precorrin 7 + S-Adenosyl-L-methionine <=> Cobalt-precorrin 8 + S-Adenosyl-L-homocysteine (R07775, EC 2.1.1.289). Catalysed by cobalt-precorrin-7 (C5)-methyltransferase: SR858_13230.
12) Cobalt-precorrin 8 <=> Cobyrinate (R05814, EC 5.4.99.60). Catalysed by precorrin-8X/cobalt-precorrin-8 methylmutase: SR858_13225.
13) Cobyrinate => Cob(II)yrinate a,c diamide. Cobyrinate + 2 L-Glutamine + 2 ATP + 2 H2O <=> Cob(II)yrinate a,c diamide + 2 L-Glutamate + 2 ADP + 2 Orthophosphate (R05815, EC 6.3.5.11). Catalysed by cobyrinic acid a,c-diamide synthase: SR858_01805.

Further reactions
* Precorrin 2 => Precorrin 3A. S-Adenosyl-L-methionine + Precorrin 2 <=> S-Adenosyl-L-homocysteine + Precorrin 3A + H+ (R03948, EC 2.1.1.130). Catalysed by precorrin-2/cobalt-factor-2 C20-methyltransferase: cobI.
* Precorrin 4 => Precorrin 5. S-Adenosyl-L-methionine + Precorrin 4 <=> S-Adenosyl-L-homocysteine + Precorrin 5 (R05181, EC 2.1.1.133). Catalysed by precorrin-4/cobalt-precorrin-4 C11-methyltransferase: cobM.
* Precorrin 8X <=> Hydrogenobyrinate (R05177, EC 5.4.99.61). Catalysed by precorrin-8X/cobalt-precorrin-8 methylmutase: SR858_13225.
* Hydrogenobyrinate => Hydrogenobyrinate a,c diamide. Hydrogenobyrinate + 2 L-Glutamine + 2 ATP + 2 H2O <=> Hydrogenobyrinate a,c diamide + 2 Orthophosphate + 2 L-Glutamate + 2 ADP (R05224, EC 6.3.5.9). Catalysed by cobyrinic acid a,c-diamide synthase: SR858_01805.
* Hydrogenobyrinate a,c diamide => Cob(II)yrinate a,c diamide. Hydrogenobyrinate a,c diamide + Cobalt ion + ATP + H2O <=> Cob(II)yrinate a,c diamide + Orthophosphate + ADP + H+ (R05227, EC 6.6.1.2). Catalysed by cobaltochelatase CobN: SR858_13240.
* Coproporphyrin III => Fe-coproporphyrin III. Fe-coproporphyrin III + 2 H+ <=> Coproporphyrin III + Fe2+ (R11329, EC 4.99.1.9). Catalysed by protoporphyrin/coproporphyrin ferrochelatase: hemH.
* Cob(I)yrinate a,c diamide => Adenosyl cobyrinate a,c diamide. Cob(I)yrinate a,c diamide + ATP <=> Adenosyl cobyrinate a,c diamide + Triphosphate (R05220, EC 2.5.1.17). Catalysed by cob(I)alamin adenosyltransferase: SR858_02670; cob(I)alamin adenosyltransferase: cobO.
* Uroporphyrinogen I => Coproporphyrinogen I. Uroporphyrinogen I <=> Coproporphyrinogen I + 4 CO2 (R04972, EC 4.1.1.37). Catalysed by uroporphyrinogen decarboxylase: hemE.
* Protoporphyrin => Magnesium protoporphyrin. ATP + Protoporphyrin + Magnesium cation + H2O <=> ADP + Orthophosphate + Magnesium protoporphyrin + 2 H+ (R03877, EC 6.6.1.1). Catalysed by magnesium chelatase subunit D: SR858_13235.
* Fe2+ => Fe3+. Oxygen + 4 Fe2+ + 4 H+ <=> 4 Fe3+ + 2 H2O (R00078, EC 1.16.3.1). Catalysed by bacterioferritin: bfr (SR858_00460), SR858_06670.
* Bilirubin beta-diglucuronide => D-Urobilinogen. Bilirubin beta-diglucuronide + 2 H2O + 3 Reduced acceptor <=> D-Urobilinogen + 2 D-Glucuronate + 3 Acceptor (R04979, EC 3.2.1.31). Catalysed by beta-glucuronidase: SR858_23250.
* Heme => Heme O. Heme + H2O + trans,trans-Farnesyl diphosphate <=> Heme O + Diphosphate (R07411, EC 2.5.1.141). Catalysed by heme o synthase: cyoE (SR858_22040).
* Heme O => Heme A. Heme O + H2O + 2 Acceptor <=> Heme A + 2 Reduced acceptor (R07412, EC 1.17.99.9). Catalysed by heme a synthase: SR858_22045.
* Cob(I)alamin => Cobamide coenzyme. ATP + Cob(I)alamin <=> Triphosphate + Cobamide coenzyme (R01492, EC 2.5.1.17). Catalysed by cob(I)alamin adenosyltransferase: SR858_02670; cob(I)alamin adenosyltransferase: cobO.
* Cobinamide => Adenosyl cobinamide. ATP + Cobinamide <=> Triphosphate + Adenosyl cobinamide (R07268, EC 2.5.1.17). Catalysed by cob(I)alamin adenosyltransferase: SR858_02670; cob(I)alamin adenosyltransferase: cobO.

Modules complete in this genome
* Cobalamin biosynthesis, cobyrinate a,c-diamide => cobalamin (M00122)
